One subsystem of EMBL GEMs Gorillibacterium massiliense G5, a genome-scale metabolic model of Gorillibacterium massiliense G5: 31 reactions and 16 genes.
The model file names no subsystems; reactions are grouped by the subsystem or pathway that their identifiers have in BiGG, VMH, KEGG or MetaCyc, so a group may be only a fragment of its pathway.

1. Acetaldehyde reversible transport
   Acetaldehyde [extracellular space] <=> Acetaldehyde [cytosol]
   Genes: none (spontaneous)

2. L arganine reversible transport via proton symport
   L-Arginine [extracellular space] + H+ [extracellular space] => L-Arginine [cytosol] + H+ [cytosol]
   Genes: WP_040949194.1 or WP_040951397.1

3. Benzoate transport (diffusion)
   Benzoate [extracellular space] <=> Benzoate [cytosol]
   Genes: none (spontaneous)

4. Lysine/Cadaverine antiporter
   1,5-Diaminopentane [cytosol] + H+ [extracellular space] + L-Lysine [extracellular space] => H+ [cytosol] + L-Lysine [cytosol] + 1,5-Diaminopentane [extracellular space]

5. Choline transport via proton symport
   Choline [extracellular space] + H+ [extracellular space] <=> Choline [cytosol] + H+ [cytosol]

6. CO2 transporter via diffusion
   CO2 [extracellular space] <=> CO2 [cytosol]
   Genes: none (spontaneous)

7. D lactate transport via proton symport
   H+ [extracellular space] + D-Lactate [extracellular space] <=> H+ [cytosol] + D-Lactate [cytosol]

8. Deoxyribose transport via ABC system
   ATP [cytosol] + H2O [cytosol] + Deoxyribose [extracellular space] => ADP [cytosol] + H+ [cytosol] + Phosphate [cytosol] + Deoxyribose [cytosol]

9. Ethanolamine transport via diffusion  extracellular
   Ethanolamine [extracellular space] <=> Ethanolamine [cytosol]

10. L-fucose transport via proton symport
   L-Fucose [extracellular space] + H+ [extracellular space] <=> L-Fucose [cytosol] + H+ [cytosol]

11. D-glucose transport in via proton symport
   D-Glucose [extracellular space] + H+ [extracellular space] => D-Glucose [cytosol] + H+ [cytosol]
   Genes: WP_040949655.1

12. Glycolate transport via proton symport, reversible
   Glycolate [extracellular space] + H+ [extracellular space] <=> Glycolate [cytosol] + H+ [cytosol]

13. Glycine reversible transport via proton symport
   Glycine [extracellular space] + H+ [extracellular space] <=> Glycine [cytosol] + H+ [cytosol]
   Genes: WP_040950943.1

14. Guanine reversible transport via proton symport
   Guanine [extracellular space] + H+ [extracellular space] => Guanine [cytosol] + H+ [cytosol]
   Genes: WP_040949680.1

15. H2O transport via diffusion
   H2O [extracellular space] <=> H2O [cytosol]
   Genes: none (spontaneous)

16. H2St
   Hydrogen sulfide [extracellular space] <=> Hydrogen sulfide [cytosol]
   Genes: none (spontaneous)

17. Hypoxanthine reversible transport via proton symport
   H+ [extracellular space] + Hypoxanthine [extracellular space] => H+ [cytosol] + Hypoxanthine [cytosol]
   Genes: WP_040949680.1

18. Potassium reversible transport  via proton symport
   H+ [extracellular space] + Potassium [extracellular space] => H+ [cytosol] + Potassium [cytosol]
   Genes: WP_040952883.1 or (WP_040952883.1 and WP_040952978.1)

19. L lysine reversible transport via proton symport
   H+ [extracellular space] + L-Lysine [extracellular space] => H+ [cytosol] + L-Lysine [cytosol]
   Genes: WP_052339193.1

20. D mannose transport in via proton symport
   H+ [extracellular space] + D-Mannose [extracellular space] => H+ [cytosol] + D-Mannose [cytosol]
   Genes: WP_040949655.1

21. Melibiose transport in via symport
   H+ [extracellular space] + Melibiose [extracellular space] => H+ [cytosol] + Melibiose [cytosol]
   Genes: WP_052339745.1

22. Sodium proton antiporter  HNA is 11
   Sodium [cytosol] + H+ [extracellular space] => H+ [cytosol] + Sodium [extracellular space]
   Genes: WP_040949495.1 or WP_040952782.1

23. Ammonia reversible transport
   Ammonium [extracellular space] <=> Ammonium [cytosol]
   Genes: WP_040951328.1 (can also be spontaneous)

24. NMN permease
   NMN [extracellular space] => NMN [cytosol]
   Genes: WP_040950963.1

25. NO transport (diffusion)
   Nitric oxide [extracellular space] <=> Nitric oxide [cytosol]

26. O2 transport  diffusion
   O2 [extracellular space] <=> O2 [cytosol]
   Genes: none (spontaneous)

27. Phosphate reversible transport via symport
   H+ [extracellular space] + Phosphate [extracellular space] <=> H+ [cytosol] + Phosphate [cytosol]
   Genes: WP_040949585.1

28. Pyridoxine transport via diffusion
   Pyridoxine [extracellular space] <=> Pyridoxine [cytosol]

29. SO4t4 2
   2 Sodium [extracellular space] + Sulfate [extracellular space] => 2 Sodium [cytosol] + Sulfate [cytosol]
   Genes: WP_040951916.1

30. Spermidine transport out via proton antiport
   Spermidine [cytosol] + H+ [extracellular space] => H+ [cytosol] + Spermidine [extracellular space]
   Genes: WP_040949861.1

31. Thiamine transport in via proton symport
   H+ [extracellular space] + Thiamin [extracellular space] => H+ [cytosol] + Thiamin [cytosol]

Subsystem: Transport, extracellular